Mycolic acid biosynthesis - Amylibacter sp. IMCC11727
KEGG pathway amyl00074
Organism: Amylibacter sp. IMCC11727 (Prokaryotes > Bacteria > Alphaproteobacteria > Amylibacter)
Projected from a reference pathway through KEGG orthologs, so not all of it need apply to this organism.
Only part of this genome's gene assignments is listed here.
Class: Metabolism > Lipid metabolism

Mycolic acids are alpha-alkyl, beta-hydroxy long-chain fatty acids, which are essential components of the cell walls of mycobacteria and related bacteria such as Nocardia and Rhodococcus. The structures of mycolic acids are composed of a meromycolic chain and an alpha-branch. Functional groups and carbon chain lengths vary depending on the genus, species and strain levels of bacteria. Corynebacteria also synthesize mycolic acids, called corynomycolic acids, which are shorter and less modified than mycobacterial mycolic acids. In mycobacteria, the biosynthetic pathway starts with de novo synthesis and elongation of fatty acids by FAS I and FAS II, respectively. FAS II products undergo further elongation, desaturation and modification to produce meromycolic acids, while carboxylation of very-long-chain acyl-CoA further elongated by FAS I yields carboxyacyl-CoA (alpha-branch). Mycolic beta-ketoester formed by condensation of the activated meromycolic chain and the carboxylated acyl chain, upon reduction, leads to the mature mycolate, TMM (trehalose monomycolate). Mycolyltransferase (Ag85) then catalyzes the transfer of a mycolate from TMM to the cell wall arabinogalactan and to other TMMs to form mAGP and TDM (trehalose dimycolate), respectively.

Reactions
- Malonyl-CoA + Acyl-carrier protein => Malonyl-[acyl-carrier protein]. Malonyl-CoA + Acyl-carrier protein <=> CoA + Malonyl-[acyl-carrier protein] (R01626, EC 2.3.1.39). Catalysed by [acyl-carrier-protein] S-malonyltransferase: fabD (QBD29_09125).
- Apo-[acyl-carrier protein] => Acyl-carrier protein. CoA + Apo-[acyl-carrier protein] <=> Adenosine 3',5'-bisphosphate + Acyl-carrier protein (R01625, EC 2.7.8.7). Catalysed by holo-[acyl-carrier protein] synthase: acpS (QBD29_03695).
